MapMan bin: Cell wall organisation > lignin > monolignol conjugation and polymerization
Species: Oryza brachyantha
Database: MapMan bin assignment (PLAZA 5.0)
Identifier: 21.6.2
Parent bin: Cell wall organisation > lignin
Child terms with annotated genes: Cell wall organisation > lignin > monolignol conjugation and polymerization > lignin laccase (6); Cell wall organisation > lignin > monolignol conjugation and polymerization > lignin peroxidase (4)

Cell wall organisation > lignin > monolignol conjugation and polymerization > lignin laccase (6):
OB03G22310 LOC102712535 OB05G26740 LOC102704749 LOC102705117 OB01G45630

Cell wall organisation > lignin > monolignol conjugation and polymerization > lignin peroxidase (4):
- LOC102717395 (peroxidase 72-like)
- LOC102701305 (peroxidase 72-like)
- LOC102720289 (peroxidase 9-like)
- LOC102708707 (peroxidase 72-like)
